AGORA2 Klebsiella oxytoca CAV1374: Aminosugar metabolism
Organism: Klebsiella oxytoca CAV1374
16 reactions and 18 genes.
Reactions are grouped by the subsystem they have in other AGORA2 strains.

reaction | equation | compartment | EC | gene rule | PMID
N-Acetylglucosamine Kinase | N-acetyl-D-glucosamine + ATP -> N-acetyl-D-glucosamine 6-phosphate(2-) + ADP + proton | cytoplasm | 2.7.1.59 | - | -
N-Acetylglucosamine-6-Phosphate Deacetylase | N-acetyl-D-glucosamine 6-phosphate(2-) + Water -> Acetate + D-Glucosamine 6-phosphate | cytoplasm | 3.5.1.25 | Klebsiella_oxytoca_CAV1374__.RAST.CDS.4755 | -
Glucosamine-6-Phosphate Deaminase | D-Glucosamine 6-phosphate + Water -> D-Fructose 6-phosphate + Ammonium | cytoplasm | 3.5.99.6 | Klebsiella_oxytoca_CAV1374__.RAST.CDS.4754 | -
Glutamine-Fructose-6-Phosphate Transaminase | D-Fructose 6-phosphate + L-glutamine -> D-Glucosamine 6-phosphate + L-glutamate | cytoplasm | 2.6.1.16 | Klebsiella_oxytoca_CAV1374__.RAST.CDS.5699 or Klebsiella_oxytoca_CAV1374__.RAST.CDS.4912 or Klebsiella_oxytoca_CAV1374__.RAST.CDS.5698 or Klebsiella_oxytoca_CAV1374__.RAST.CDS.363 | -
N-acetylmannosamine 6-phosphate epimerase | N-acetyl-D-mannosamine 6-phosphate(2-) <-> N-acetyl-D-glucosamine 6-phosphate(2-) | cytoplasm | 5.1.3.9 | Klebsiella_oxytoca_CAV1374__.RAST.CDS.386 | -
N-Acetylneuraminate lyase | N-acetylneuraminate -> N-acetyl-D-mannosamine + Pyruvate | cytoplasm | 4.1.3.3 | Klebsiella_oxytoca_CAV1374__.RAST.CDS.5808 or Klebsiella_oxytoca_CAV1374__.RAST.CDS.389 | -
N-Acetyl-D-Mannosamine Kinase | N-acetyl-D-mannosamine + ATP -> N-acetyl-D-mannosamine 6-phosphate(2-) + ADP + proton | cytoplasm | 2.7.1.60 | Klebsiella_oxytoca_CAV1374__.RAST.CDS.1991 or Klebsiella_oxytoca_CAV1374__.RAST.CDS.385 | -
UDP-N-acetyl-D-glucosamine 2-epimerase (Hydrolysis) | Water + UDP-N-acetyl-alpha-D-glucosamine(2-) <-> N-acetyl-D-mannosamine + proton + UDP | cytoplasm | 3.2.1.183, 5.1.3.14, 5.1.3.7 | Klebsiella_oxytoca_CAV1374__.RAST.CDS.178 | -
Hexokinase (D-Glucosamine:ATP) | ATP + D-Glucosamine -> ADP + D-Glucosamine 6-phosphate + proton | cytoplasm | 2.7.1.1, 2.7.1.8 | - | -
UDP-N-Acetylglucosamine Diphosphorylase | N-Acetyl-D-glucosamine 1-phosphate + proton + UTP -> Diphosphate + UDP-N-acetyl-alpha-D-glucosamine(2-) | cytoplasm | 2.7.7.23 | Klebsiella_oxytoca_CAV1374__.RAST.CDS.362 and Klebsiella_oxytoca_CAV1374__.RAST.CDS.362 | -
UDP-N-acetylglucosamine 2-epimerase | UDP-N-acetyl-alpha-D-glucosamine(2-) <-> UDP-N-acetyl-D-mannosamine | cytoplasm | 5.1.3.14 | Klebsiella_oxytoca_CAV1374__.RAST.CDS.178 | -
UDP-N-acetyl-D-mannosamine oxidoreductase | Water + 2 Nicotinamide adenine dinucleotide + UDP-N-acetyl-D-mannosamine -> 3 proton + 2 Nicotinamide adenine dinucleotide - reduced + UDP-N-acetyl-D-mannosaminouronate | cytoplasm | 1.1.1.336 | Klebsiella_oxytoca_CAV1374__.RAST.CDS.177 | -
UDP-N-Acetylglucosamine 4-Epimerase | UDP-N-acetyl-alpha-D-glucosamine(2-) <-> UDP-N-acetyl-D-galactosamine(2-) | cytoplasm | 5.1.3.7 | Klebsiella_oxytoca_CAV1374__.RAST.CDS.4668 or Klebsiella_oxytoca_CAV1374__.RAST.CDS.4668 | -
UDP-N-acetylglucosamine acyltransferase | (R)-3-Hydroxytetradecanoyl-[acyl-carrier protein] + UDP-N-acetyl-alpha-D-glucosamine(2-) <-> acyl carrier protein + UDP-3-O-(3-hydroxytetradecanoyl)-N-acetylglucosamine | cytoplasm | 2.3.1.129 | Klebsiella_oxytoca_CAV1374__.RAST.CDS.5411 | -
UDP-N-acetylglucosamine 1-carboxyvinyltransferase (EC 2.5.1.7) | Phosphoenolpyruvate + UDP-N-acetyl-alpha-D-glucosamine(2-) <-> hydrogenphosphate + UDP-N-acetyl-3-O-(1-carboxyvinyl)-D-glucosamine | cytoplasm | 2.5.1.7 | Klebsiella_oxytoca_CAV1374__.RAST.CDS.972 | -
UDPgalactopyranose mutase | UDP-D-galactose(2-) -> UDP-D-galacto-1,4-furanose | cytoplasm | 5.4.99.9 | Klebsiella_oxytoca_CAV1374__.RAST.CDS.2393 | -

Genes: Klebsiella_oxytoca_CAV1374__.RAST.CDS.5808, Klebsiella_oxytoca_CAV1374__.RAST.CDS.389, Klebsiella_oxytoca_CAV1374__.RAST.CDS.4755, Klebsiella_oxytoca_CAV1374__.RAST.CDS.386, Klebsiella_oxytoca_CAV1374__.RAST.CDS.1991, Klebsiella_oxytoca_CAV1374__.RAST.CDS.385, Klebsiella_oxytoca_CAV1374__.RAST.CDS.4754, Klebsiella_oxytoca_CAV1374__.RAST.CDS.5699, Klebsiella_oxytoca_CAV1374__.RAST.CDS.4912, Klebsiella_oxytoca_CAV1374__.RAST.CDS.5698, Klebsiella_oxytoca_CAV1374__.RAST.CDS.363, Klebsiella_oxytoca_CAV1374__.RAST.CDS.177, Klebsiella_oxytoca_CAV1374__.RAST.CDS.178, Klebsiella_oxytoca_CAV1374__.RAST.CDS.4668, Klebsiella_oxytoca_CAV1374__.RAST.CDS.5411, Klebsiella_oxytoca_CAV1374__.RAST.CDS.972, Klebsiella_oxytoca_CAV1374__.RAST.CDS.362, Klebsiella_oxytoca_CAV1374__.RAST.CDS.2393